Organism: Duffyella gerundensis AR, genome GCF_020342335.1 (Gammaproteobacteria); 12 of 12 orthologous groups of one pathway present.

- ModA, ABC-type molybdate transport system, periplasmic component (COG0725): J9874_RS11165 (WP_225700870.1, 256 aa), J9874_RS19880 (WP_225701940.1, 267 aa)
- ModB, ABC-type molybdate transport system, permease component (COG4149): J9874_RS11160 (WP_067428851.1, 229 aa)
- ModC, ABC-type molybdate transport system, ATPase component (COG4148): J9874_RS11155 (WP_225700869.1, 352 aa)
- MoaA, GTP 3',8-cyclase MoaA (COG2896; EC 4.1.99.22): J9874_RS11085 (WP_187486125.1, 328 aa)
- MoaC, Molybdenum cofactor biosynthesis enzyme MoaC (COG0315; EC 4.6.1.17): J9874_RS11075 (WP_187486123.1, 161 aa)
- MoaE, Molybdopterin synthase catalytic subunit MoaE (COG0314; EC 2.8.1.12): J9874_RS11065 (WP_225700863.1, 150 aa)
- MoaD, Molybdopterin synthase sulfur carrier subunit MoaD (COG1977; EC 2.8.1.12): J9874_RS11070 (WP_187486122.1, 81 aa)
- MobA, Molybdopterin-guanine dinucleotide biosynthesis protein A (COG0746; EC 2.7.7.77): J9874_RS17020 (WP_225701203.1, 191 aa)
- MobB, Molybdopterin-guanine dinucleotide biosynthesis adapter protein (COG1763): J9874_RS17025 (WP_225701204.1, 170 aa)
- ThiF, Molybdopterin biosynthesis adenylyltransferase (COG0476; EC 2.7.7.80): J9874_RS10775 (WP_225700837.1, 256 aa), J9874_RS18605 (WP_225701791.1, 320 aa)
- MoeA, Molybdopterin Mo-transferase (COG0303; EC 2.10.1.1): J9874_RS10770 (WP_225700836.1, 411 aa)
- MoaB, Molybdopterin adenylyltransferase MoaB/MogA (COG0521; EC 2.7.7.75): J9874_RS11080 (WP_067428893.1, 170 aa), J9874_RS13690 (WP_187485841.1, 195 aa)

Pathway or system: Molybdopterin biosynthesis.
